Organism: Beta vulgaris
Source: MapMan bin assignment (PLAZA 5.0)

Genes assigned to this bin (1):
- EL10Ac5g11793

MapMan bin: Protein modification > methylation > glutamate O-carboxy-methyltransferase
Identifier: 18.10.1
Parent bin: Protein modification > methylation
